D-galactonate degradation in Budvicia aquatica

Class: Carbohydrate acid metabolism. Proteins placed by automatic annotation (unreviewed entries).

Sub-pathway: D-glyceraldehyde 3-phosphate and pyruvate from D-galactonate
Step 1 of 3: galactonate dehydratase (EC 4.2.1.6). Genes: dgoD (CRN84_02530, A0A2C6CNP3)
  D-galactonate = 2-dehydro-3-deoxy-D-galactonate + H2O [RHEA:18649]
